Organism: Cognatishimia activa. Proteins placed by automatic annotation (unreviewed entries).

Sub-pathway: 3-deoxy-D-manno-octulosonate from D-ribulose 5-phosphate
Step 2 of 3: 3-deoxy-8-phosphooctulonate synthase (EC 2.5.1.55). Genes: kdsA (TA5114_01655, A0A0P1IQT6)
  D-arabinose 5-phosphate + phosphoenolpyruvate + H2O = 3-deoxy-alpha-D-manno-2-octulosonate-8-phosphate + phosphate [RHEA:14053]

Pathway: 3-deoxy-D-manno-octulosonate biosynthesis (carbohydrate biosynthesis) in Cognatishimia activa.
